minor CHO metabolism > myo-inositol > inositol phosphatase
Physcomitrium patens, MapMan bin assignment (MapMan 3, cosmoss V1.6)

Identifier: 3.4.5
Parent bin: minor CHO metabolism > myo-inositol

Genes assigned to this bin (19):
- Pp1s113_110V6.1
- Pp1s123_49V6.1
- Pp1s130_296V6.1
- Pp1s130_296V6.2
- Pp1s150_29V6.1
- Pp1s185_90V6.1
- Pp1s242_73V6.1
- Pp1s263_81V6.1
- Pp1s275_35V6.1
- Pp1s275_35V6.2
- Pp1s275_35V6.3
- Pp1s275_35V6.4
- Pp1s27_275V6.1
- Pp1s27_275V6.2
- Pp1s292_51V6.1
- Pp1s292_51V6.2
- Pp1s42_246V6.1
- Pp1s465_18V6.1
- Pp1s85_96V6.2
